Regulon: Araha.30146s0002 targets (part 1 of 2)
Species: Arabidopsis halleri
Database: PlantRegMap
Method: promoter scan with the factor's binding motif, no further support

Genes with the motif in their promoter (3200):
Araha.0009s0005 Araha.0018s0003 Araha.0018s0008 Araha.0018s0010 Araha.0018s0019 Araha.0018s0022 Araha.0018s0031 Araha.0024s0009 Araha.0027s0001 Araha.0027s0003 Araha.0027s0004 Araha.0028s0001 Araha.0028s0005 Araha.0028s0008 Araha.0038s0001 Araha.0059s0001 Araha.0064s0001 Araha.0091s0005 Araha.0091s0008 Araha.0091s0013 Araha.0105s0001 Araha.0105s0003 Araha.0105s0004 Araha.0105s0011 Araha.0118s0004
Araha.0129s0003 Araha.0129s0004 Araha.0138s0008 Araha.0138s0013 Araha.0138s0015 Araha.0138s0027 Araha.0138s0029 Araha.0138s0033 Araha.0138s0034 Araha.0146s0002 Araha.0146s0003 Araha.0152s0009 Araha.0173s0007 Araha.0183s0004 Araha.0201s0005 Araha.0246s0005 Araha.0253s0001 Araha.0253s0002 Araha.0276s0002 Araha.0279s0003 Araha.0281s0004 Araha.0281s0006 Araha.0281s0007 Araha.0283s0002 Araha.0283s0004
Araha.0293s0002 Araha.0293s0003 Araha.0293s0007 Araha.0297s0003 Araha.0297s0009 Araha.0299s0005 Araha.0299s0016 Araha.0303s0009 Araha.0303s0010 Araha.0306s0004 Araha.0306s0006 Araha.0310s0006 Araha.0323s0002 Araha.0330s0005 Araha.0330s0008 Araha.0330s0011 Araha.0351s0001 Araha.0354s0001 Araha.0358s0003 Araha.0358s0004 Araha.0361s0006 Araha.0363s0004 Araha.0367s0002 Araha.0367s0005 Araha.0368s0012
Araha.0368s0014 Araha.0386s0006 Araha.0386s0007 Araha.0391s0010 Araha.0393s0009 Araha.0395s0011 Araha.0398s0002 Araha.0398s0005 Araha.0400s0002 Araha.0400s0003 Araha.0418s0007 Araha.0420s0002 Araha.0425s0019 Araha.0437s0001 Araha.0437s0005 Araha.0437s0007 Araha.0437s0008 Araha.0439s0001 Araha.0439s0007 Araha.0439s0011 Araha.0443s0004 Araha.0443s0005 Araha.0443s0007 Araha.0443s0008 Araha.0443s0010
Araha.0443s0011 Araha.0443s0013 Araha.0447s0003 Araha.0447s0005 Araha.0447s0009 Araha.0473s0001 Araha.0473s0003 Araha.0482s0003 Araha.0490s0001 Araha.0490s0003 Araha.0491s0003 Araha.0491s0004 Araha.0503s0004 Araha.0513s0002 Araha.0525s0003 Araha.0525s0009 Araha.0525s0012 Araha.0525s0014 Araha.0529s0011 Araha.0539s0001 Araha.0539s0004 Araha.0550s0009 Araha.0550s0015 Araha.0550s0018 Araha.0550s0022
Araha.0550s0026 Araha.0550s0027 Araha.0550s0042 Araha.0550s0046 Araha.0550s0047 Araha.0568s0006 Araha.0568s0007 Araha.0568s0014 Araha.0569s0001 Araha.0569s0002 Araha.0572s0001 Araha.0572s0002 Araha.0579s0004 Araha.0602s0015 Araha.0617s0002 Araha.0620s0008 Araha.0620s0013 Araha.0625s0003 Araha.0625s0005 Araha.0625s0006 Araha.0626s0012 Araha.0632s0019 Araha.0632s0020 Araha.0632s0021 Araha.0642s0001
Araha.0643s0001 Araha.0650s0005 Araha.0650s0011 Araha.0650s0013 Araha.0650s0015 Araha.0650s0023 Araha.0656s0001 Araha.0656s0005 Araha.0656s0009 Araha.0656s0015 Araha.0661s0001 Araha.0661s0005 Araha.0661s0010 Araha.0661s0011 Araha.0661s0015 Araha.0687s0008 Araha.0687s0009 Araha.0689s0003 Araha.0722s0001 Araha.0728s0002 Araha.0732s0001 Araha.0738s0003 Araha.0740s0004 Araha.0746s0002 Araha.0746s0005
Araha.0746s0008 Araha.0754s0003 Araha.0764s0005 Araha.0764s0006 Araha.0764s0007 Araha.0764s0008 Araha.0764s0009 Araha.0764s0010 Araha.0764s0011 Araha.0765s0002 Araha.0765s0009 Araha.0767s0004 Araha.0769s0003 Araha.0773s0004 Araha.0773s0006 Araha.0783s0001 Araha.0783s0002 Araha.0783s0004 Araha.0783s0005 Araha.0783s0006 Araha.0783s0009 Araha.0785s0001 Araha.0792s0004 Araha.0792s0009 Araha.0795s0002
Araha.0846s0001 Araha.0850s0007 Araha.0858s0003 Araha.0863s0003 Araha.0863s0007 Araha.0863s0010 Araha.0887s0002 Araha.0887s0003 Araha.0890s0005 Araha.0892s0003 Araha.0896s0002 Araha.0898s0008 Araha.0944s0002 Araha.0971s0014 Araha.0971s0015 Araha.0971s0016 Araha.0971s0017 Araha.10004s0001 Araha.10007s0008 Araha.10007s0012 Araha.10017s0005 Araha.10017s0014 Araha.10037s0001 Araha.1006s0001 Araha.10072s0008
Araha.10079s0010 Araha.10086s0003 Araha.10122s0001 Araha.10135s0003 Araha.10135s0004 Araha.10136s0005 Araha.10139s0011 Araha.10168s0002 Araha.10186s0003 Araha.10186s0005 Araha.10201s0002 Araha.10203s0001 Araha.10203s0002 Araha.10203s0006 Araha.10203s0007 Araha.10214s0002 Araha.10219s0002 Araha.10219s0006 Araha.10220s0006 Araha.10230s0012 Araha.10262s0003 Araha.10263s0002 Araha.10277s0003 Araha.10283s0005 Araha.10294s0003
Araha.10294s0007 Araha.10294s0009 Araha.10294s0014 Araha.10294s0022 Araha.10304s0008 Araha.10305s0001 Araha.10305s0002 Araha.10310s0004 Araha.10310s0005 Araha.10310s0006 Araha.10347s0002 Araha.10348s0003 Araha.1036s0002 Araha.10371s0006 Araha.10374s0002 Araha.10390s0004 Araha.10415s0003 Araha.10415s0009 Araha.10415s0014 Araha.10415s0017 Araha.10424s0001 Araha.10440s0003 Araha.10463s0003 Araha.10482s0001 Araha.10499s0002
Araha.1049s0008 Araha.10508s0002 Araha.10564s0002 Araha.10564s0003 Araha.10564s0005 Araha.10572s0004 Araha.1057s0004 Araha.1057s0007 Araha.1057s0008 Araha.10584s0001 Araha.10586s0002 Araha.10586s0005 Araha.10590s0005 Araha.10616s0003 Araha.10616s0007 Araha.1061s0007 Araha.10656s0010 Araha.10656s0015 Araha.10683s0004 Araha.10723s0001 Araha.10736s0007 Araha.1075s0001 Araha.10772s0011 Araha.10778s0002 Araha.10780s0001
Araha.10780s0003 Araha.10780s0004 Araha.10789s0009 Araha.10795s0001 Araha.10817s0002 Araha.10817s0006 Araha.10825s0007 Araha.10835s0001 Araha.10848s0001 Araha.1084s0023 Araha.1084s0026 Araha.1084s0037 Araha.1084s0050 Araha.1085s0004 Araha.10862s0004 Araha.10862s0006 Araha.10868s0002 Araha.10872s0002 Araha.10896s0003 Araha.1089s0001 Araha.1089s0010 Araha.10914s0001 Araha.10914s0006 Araha.10914s0008 Araha.10914s0013
Araha.10914s0024 Araha.10959s0005 Araha.10968s0001 Araha.10973s0004 Araha.10973s0008 Araha.10973s0014 Araha.10984s0001 Araha.11010s0001 Araha.1101s0005 Araha.1101s0008 Araha.11024s0007 Araha.11040s0002 Araha.11050s0002 Araha.11050s0004 Araha.11050s0005 Araha.11061s0001 Araha.11084s0001 Araha.11084s0003 Araha.11097s0002 Araha.11097s0011 Araha.11100s0002 Araha.11107s0003 Araha.11116s0001 Araha.11116s0002 Araha.11116s0003
Araha.11116s0004 Araha.11126s0010 Araha.11126s0018 Araha.11127s0004 Araha.11209s0006 Araha.11209s0007 Araha.11242s0004 Araha.11242s0009 Araha.11287s0003 Araha.1128s0002 Araha.11325s0003 Araha.11355s0009 Araha.11355s0010 Araha.11355s0011 Araha.11357s0005 Araha.11357s0008 Araha.11372s0002 Araha.11372s0004 Araha.11372s0005 Araha.11379s0002 Araha.1138s0002 Araha.1138s0008 Araha.1138s0013 Araha.1138s0014 Araha.1138s0016
Araha.1138s0028 Araha.1138s0031 Araha.1138s0032 Araha.1138s0033 Araha.11396s0002 Araha.11408s0001 Araha.11429s0003 Araha.11430s0003 Araha.11433s0002 Araha.11434s0002 Araha.11451s0003 Araha.11451s0007 Araha.11451s0008 Araha.1146s0003 Araha.1146s0009 Araha.11471s0001 Araha.11492s0014 Araha.11492s0015 Araha.1153s0003 Araha.11546s0001 Araha.11551s0005 Araha.11551s0006 Araha.11551s0008 Araha.11551s0011 Araha.11551s0021
Araha.11551s0022 Araha.11551s0024 Araha.1158s0002 Araha.1159s0010 Araha.1159s0013 Araha.11601s0002 Araha.11630s0004 Araha.11630s0005 Araha.11630s0008 Araha.11630s0010 Araha.11630s0012 Araha.11630s0013 Araha.11640s0001 Araha.1164s0004 Araha.1164s0005 Araha.1164s0006 Araha.1164s0007 Araha.1164s0010 Araha.1164s0011 Araha.11660s0007 Araha.11660s0008 Araha.11663s0002 Araha.11699s0001 Araha.11735s0002 Araha.11737s0015
Araha.11737s0016 Araha.11737s0019 Araha.11745s0005 Araha.11753s0004 Araha.11756s0001 Araha.11756s0002 Araha.11756s0011 Araha.11756s0028 Araha.11756s0070 Araha.11756s0071 Araha.11756s0072 Araha.11756s0077 Araha.11756s0123 Araha.11756s0129 Araha.11756s0148 Araha.11756s0160 Araha.11756s0167 Araha.11756s0176 Araha.11756s0197 Araha.11756s0200 Araha.11756s0201 Araha.11756s0203 Araha.11756s0212 Araha.11756s0213 Araha.11756s0224
Araha.11756s0231 Araha.11756s0237 Araha.11756s0243 Araha.11756s0244 Araha.11756s0245 Araha.11756s0247 Araha.11756s0250 Araha.11756s0266 Araha.11756s0274 Araha.11756s0281 Araha.11756s0287 Araha.11756s0288 Araha.11756s0326 Araha.11756s0332 Araha.11756s0339 Araha.11756s0362 Araha.11756s0367 Araha.11756s0368 Araha.11756s0369 Araha.11756s0373 Araha.11756s0374 Araha.11756s0399 Araha.11756s0403 Araha.11756s0404 Araha.11756s0405
Araha.11756s0406 Araha.11756s0412 Araha.11756s0416 Araha.11756s0442 Araha.11756s0443 Araha.11825s0001 Araha.11825s0005 Araha.11828s0010 Araha.11868s0001 Araha.1192s0011 Araha.1192s0012 Araha.11952s0004 Araha.1196s0005 Araha.1196s0006 Araha.1197s0002 Araha.1197s0008 Araha.12028s0003 Araha.12033s0002 Araha.12033s0006 Araha.12053s0004 Araha.12053s0010 Araha.12053s0011 Araha.12053s0014 Araha.12053s0017 Araha.12053s0018
Araha.12066s0002 Araha.12072s0002 Araha.12073s0009 Araha.12075s0001 Araha.12090s0004 Araha.12096s0001 Araha.12103s0001 Araha.12146s0010 Araha.12162s0006 Araha.12163s0001 Araha.12168s0009 Araha.12168s0010 Araha.12200s0002 Araha.12204s0001 Araha.12210s0008 Araha.12210s0015 Araha.12210s0020 Araha.12215s0001 Araha.12216s0004 Araha.12227s0002 Araha.12227s0004 Araha.12231s0005 Araha.12255s0010 Araha.12263s0005 Araha.12285s0002
Araha.12289s0003 Araha.12364s0004 Araha.12369s0002 Araha.12376s0002 Araha.12376s0003 Araha.12381s0001 Araha.12389s0001 Araha.12397s0006 Araha.12397s0008 Araha.12428s0002 Araha.12428s0006 Araha.12428s0014 Araha.12445s0003 Araha.12450s0003 Araha.1246s0003 Araha.12476s0001 Araha.12478s0002 Araha.12520s0001 Araha.1252s0001 Araha.1252s0004 Araha.1252s0008 Araha.1252s0009 Araha.1252s0018 Araha.12544s0001 Araha.12544s0002
Araha.12544s0006 Araha.12571s0001 Araha.12575s0001 Araha.12581s0001 Araha.12581s0006 Araha.12604s0001 Araha.12605s0004 Araha.12605s0006 Araha.12605s0009 Araha.12605s0010 Araha.12619s0001 Araha.12619s0006 Araha.12619s0010 Araha.12632s0004 Araha.12632s0006 Araha.12632s0009 Araha.12632s0012 Araha.12632s0016 Araha.12648s0001 Araha.12648s0005 Araha.1264s0006 Araha.12661s0006 Araha.12666s0017 Araha.12666s0022 Araha.12673s0001
Araha.12686s0001 Araha.12691s0003 Araha.12720s0003 Araha.1272s0003 Araha.1272s0004 Araha.1272s0006 Araha.1272s0013 Araha.12732s0011 Araha.12732s0018 Araha.12744s0001 Araha.12776s0003 Araha.12776s0006 Araha.12776s0013 Araha.1277s0006 Araha.1277s0007 Araha.12792s0001 Araha.12792s0003 Araha.12793s0004 Araha.12794s0001 Araha.12798s0017 Araha.12817s0006 Araha.12821s0003 Araha.12821s0004 Araha.12821s0005 Araha.12824s0002
Araha.12824s0003 Araha.12824s0006 Araha.12824s0008 Araha.1283s0001 Araha.1283s0002 Araha.12850s0001 Araha.12871s0001 Araha.12896s0004 Araha.12896s0005 Araha.12913s0003 Araha.1295s0009 Araha.1295s0010 Araha.1295s0013 Araha.12964s0002 Araha.12964s0005 Araha.12970s0005 Araha.12977s0001 Araha.12977s0005 Araha.12985s0012 Araha.12988s0004 Araha.12988s0010 Araha.12988s0014 Araha.1298s0015 Araha.12995s0001 Araha.12995s0003
Araha.13019s0004 Araha.1304s0009 Araha.1304s0010 Araha.1304s0013 Araha.1304s0015 Araha.1304s0017 Araha.1306s0001 Araha.1306s0002 Araha.1306s0003 Araha.13104s0002 Araha.13178s0001 Araha.13178s0004 Araha.13178s0005 Araha.13178s0007 Araha.13178s0017 Araha.13184s0003 Araha.13184s0009 Araha.13184s0012 Araha.13195s0001 Araha.13228s0002 Araha.13232s0001 Araha.13232s0003 Araha.1323s0007 Araha.13259s0001 Araha.1325s0001
Araha.13267s0002 Araha.13267s0006 Araha.13289s0002 Araha.13291s0004 Araha.13291s0007 Araha.1329s0003 Araha.1329s0004 Araha.1329s0007 Araha.1329s0014 Araha.1329s0015 Araha.13319s0001 Araha.13360s0010 Araha.13393s0004 Araha.13406s0006 Araha.13428s0004 Araha.13428s0007 Araha.13437s0001 Araha.13437s0006 Araha.13466s0001 Araha.13512s0001 Araha.13513s0002 Araha.13516s0001 Araha.13516s0006 Araha.13516s0016 Araha.13525s0015
Araha.13526s0005 Araha.13527s0001 Araha.13532s0010 Araha.1353s0003 Araha.1353s0004 Araha.1353s0007 Araha.1353s0008 Araha.13559s0001 Araha.13567s0004 Araha.13581s0001 Araha.13600s0001 Araha.13610s0001 Araha.13610s0003 Araha.13660s0006 Araha.13660s0007 Araha.13660s0009 Araha.13660s0015 Araha.13672s0007 Araha.13677s0001 Araha.13692s0001 Araha.13692s0002 Araha.13692s0007 Araha.13692s0008 Araha.13692s0010 Araha.13692s0011
Araha.13695s0002 Araha.13696s0003 Araha.13738s0002 Araha.1373s0007 Araha.13755s0005 Araha.13762s0001 Araha.13762s0002 Araha.13825s0004 Araha.1382s0001 Araha.13847s0001 Araha.13883s0001 Araha.1388s0006 Araha.13904s0002 Araha.13920s0002 Araha.13920s0003 Araha.13920s0009 Araha.13924s0011 Araha.13924s0012 Araha.13924s0013 Araha.13956s0004 Araha.13956s0005 Araha.13956s0007 Araha.13962s0001 Araha.14007s0003 Araha.14007s0007
Araha.14007s0014 Araha.14017s0001 Araha.14034s0005 Araha.14034s0007 Araha.1403s0002 Araha.1403s0003 Araha.1403s0004 Araha.14055s0001 Araha.1407s0007 Araha.1407s0009 Araha.1407s0020 Araha.1407s0031 Araha.1407s0033 Araha.1407s0050 Araha.14080s0001 Araha.14084s0003 Araha.14088s0002 Araha.14088s0006 Araha.14107s0001 Araha.1412s0006 Araha.1412s0007 Araha.1412s0012 Araha.14169s0011 Araha.14169s0012 Araha.14176s0001
Araha.14186s0002 Araha.14213s0002 Araha.1421s0011 Araha.14221s0003 Araha.14227s0003 Araha.14227s0004 Araha.14227s0012 Araha.14231s0003 Araha.14240s0001 Araha.14240s0002 Araha.1426s0002 Araha.14317s0002 Araha.14319s0003 Araha.14319s0014 Araha.1435s0002 Araha.1435s0004 Araha.14374s0003 Araha.14374s0004 Araha.14376s0001 Araha.14376s0005 Araha.14376s0008 Araha.14387s0015 Araha.14402s0002 Araha.14430s0001 Araha.14454s0002
Araha.14454s0005 Araha.14454s0006 Araha.14463s0001 Araha.14473s0003 Araha.14473s0005 Araha.14473s0010 Araha.1448s0007 Araha.1448s0009 Araha.14524s0001 Araha.14524s0002 Araha.14540s0002 Araha.14540s0008 Araha.14574s0001 Araha.14574s0008 Araha.14656s0003 Araha.1474s0004 Araha.1474s0006 Araha.1474s0012 Araha.14754s0003 Araha.14754s0004 Araha.14758s0006 Araha.14803s0001 Araha.14813s0002 Araha.14813s0013 Araha.1483s0004
Araha.1483s0005 Araha.1483s0007 Araha.14840s0003 Araha.14840s0008 Araha.14846s0001 Araha.14910s0002 Araha.14910s0003 Araha.14933s0002 Araha.1496s0001 Araha.15021s0001 Araha.1503s0006 Araha.1503s0012 Araha.1503s0013 Araha.1504s0001 Araha.15082s0003 Araha.15091s0001 Araha.15091s0002 Araha.15091s0003 Araha.1510s0002 Araha.15110s0004 Araha.1512s0002 Araha.1512s0003 Araha.1512s0005 Araha.15162s0001 Araha.15162s0003
Araha.15174s0003 Araha.15175s0001 Araha.15204s0002 Araha.15208s0001 Araha.15276s0002 Araha.15335s0002 Araha.15345s0002 Araha.15352s0002 Araha.15416s0001 Araha.15421s0002 Araha.15429s0004 Araha.15429s0009 Araha.1542s0004 Araha.15432s0003 Araha.15447s0003 Araha.15447s0005 Araha.15447s0007 Araha.15447s0010 Araha.15449s0003 Araha.15452s0005 Araha.1545s0001 Araha.1545s0005 Araha.1545s0012 Araha.15470s0002 Araha.15521s0004
Araha.15521s0015 Araha.15535s0001 Araha.15540s0004 Araha.15560s0002 Araha.15598s0004 Araha.15619s0001 Araha.1561s0003 Araha.15624s0005 Araha.15624s0006 Araha.15627s0011 Araha.15627s0028 Araha.15627s0029 Araha.15647s0001 Araha.15647s0002 Araha.15651s0006 Araha.15684s0004 Araha.15684s0005 Araha.15691s0006 Araha.15691s0007 Araha.15695s0004 Araha.15705s0002 Araha.15705s0009 Araha.15719s0001 Araha.15719s0007 Araha.1578s0004
Araha.1578s0005 Araha.1578s0012 Araha.1578s0015 Araha.1578s0017 Araha.1578s0022 Araha.1578s0031 Araha.15805s0006 Araha.15805s0008 Araha.15805s0009 Araha.15809s0002 Araha.15811s0003 Araha.15811s0007 Araha.15831s0001 Araha.1584s0006 Araha.15870s0003 Araha.1589s0001 Araha.1589s0004 Araha.15925s0001 Araha.15933s0002 Araha.15990s0005 Araha.16035s0004 Araha.16035s0005 Araha.16057s0004 Araha.16076s0001 Araha.1610s0004
Araha.1610s0006 Araha.1610s0007 Araha.1610s0008 Araha.1610s0017 Araha.16110s0010 Araha.16118s0002 Araha.16118s0004 Araha.16118s0005 Araha.1612s0006 Araha.1612s0016 Araha.1612s0017 Araha.1612s0018 Araha.1612s0025 Araha.1612s0028 Araha.16136s0002 Araha.16136s0003 Araha.16136s0004 Araha.1614s0004 Araha.16153s0001 Araha.16153s0002 Araha.16153s0003 Araha.16153s0004 Araha.1615s0006 Araha.1615s0007 Araha.1615s0008
Araha.1615s0014 Araha.1615s0015 Araha.16220s0001 Araha.16220s0004 Araha.16220s0008 Araha.16220s0009 Araha.16220s0011 Araha.16221s0002 Araha.16225s0003 Araha.16250s0005 Araha.16265s0005 Araha.1631s0001 Araha.16357s0002 Araha.1635s0004 Araha.1647s0003 Araha.16488s0010 Araha.16488s0011 Araha.16488s0014 Araha.16525s0004 Araha.16557s0001 Araha.16573s0001 Araha.1657s0003 Araha.1657s0007 Araha.1657s0009 Araha.16647s0004
Araha.16649s0002 Araha.16649s0003 Araha.16662s0002 Araha.1670s0005 Araha.16776s0004 Araha.16799s0004 Araha.16804s0004 Araha.16807s0003 Araha.16821s0001 Araha.16829s0001 Araha.16849s0001 Araha.16849s0003 Araha.16849s0004 Araha.16893s0001 Araha.16916s0003 Araha.16923s0002 Araha.17000s0001 Araha.17006s0002 Araha.17006s0011 Araha.17019s0001 Araha.17027s0002 Araha.1705s0003 Araha.17073s0002 Araha.17080s0002 Araha.17083s0010
Araha.17146s0002 Araha.17172s0002 Araha.17178s0005 Araha.17178s0008 Araha.17241s0003 Araha.17269s0001 Araha.17298s0002 Araha.1729s0001 Araha.1729s0006 Araha.17302s0001 Araha.17306s0003 Araha.17323s0001 Araha.17390s0004 Araha.17406s0001 Araha.17406s0003 Araha.17420s0001 Araha.17420s0002 Araha.17420s0006 Araha.1742s0002 Araha.1742s0006 Araha.1742s0009 Araha.17434s0001 Araha.1744s0001 Araha.1744s0011 Araha.17452s0007
Araha.17454s0002 Araha.17454s0011 Araha.17454s0014 Araha.17461s0012 Araha.17470s0002 Araha.17470s0003 Araha.17470s0004 Araha.17470s0006 Araha.17470s0007 Araha.17470s0013 Araha.17479s0004 Araha.17508s0003 Araha.17534s0003 Araha.17586s0001 Araha.17613s0005 Araha.17616s0007 Araha.17616s0008 Araha.17616s0011 Araha.17735s0001 Araha.1773s0002 Araha.17789s0001 Araha.17790s0001 Araha.17797s0004 Araha.17827s0001 Araha.17849s0001
Araha.1786s0001 Araha.1786s0005 Araha.1786s0009 Araha.1786s0014 Araha.17874s0001 Araha.17879s0003 Araha.1787s0001 Araha.1787s0005 Araha.1790s0001 Araha.1790s0002 Araha.1790s0003 Araha.1790s0009 Araha.1790s0010 Araha.17932s0001 Araha.17955s0001 Araha.17962s0003 Araha.17962s0005 Araha.17962s0006 Araha.17962s0009 Araha.17962s0011 Araha.17962s0012 Araha.17969s0004 Araha.18004s0009 Araha.18004s0012 Araha.18004s0014
Araha.18038s0001 Araha.18064s0002 Araha.1806s0005 Araha.1807s0002 Araha.1807s0007 Araha.18192s0002 Araha.1819s0001 Araha.1819s0002 Araha.1819s0004 Araha.18217s0002 Araha.1826s0002 Araha.18277s0003 Araha.18277s0004 Araha.18278s0002 Araha.18278s0004 Araha.18278s0011 Araha.1827s0002 Araha.18284s0002 Araha.18293s0004 Araha.18319s0002 Araha.1831s0001 Araha.18327s0003 Araha.18327s0004 Araha.1832s0004 Araha.1832s0005
Araha.18331s0001 Araha.18332s0001 Araha.1835s0016 Araha.18394s0001 Araha.18394s0002 Araha.18459s0009 Araha.18459s0011 Araha.18459s0013 Araha.18459s0020 Araha.1845s0002 Araha.18479s0001 Araha.18479s0010 Araha.18479s0012 Araha.18525s0001 Araha.18528s0003 Araha.18528s0004 Araha.1852s0002 Araha.1853s0005 Araha.1853s0009 Araha.1854s0006 Araha.1854s0008 Araha.18606s0002 Araha.1861s0003 Araha.18658s0003 Araha.18658s0007
Araha.1865s0005 Araha.1865s0007 Araha.18685s0001 Araha.18703s0004 Araha.18704s0004 Araha.1871s0001 Araha.1871s0004 Araha.18723s0003 Araha.18750s0007 Araha.18756s0002 Araha.18756s0009 Araha.18756s0011 Araha.18756s0012 Araha.1876s0007 Araha.18806s0001 Araha.18825s0002 Araha.18829s0001 Araha.18842s0001 Araha.18842s0010 Araha.18846s0005 Araha.18863s0003 Araha.18865s0004 Araha.18871s0005 Araha.18871s0007 Araha.18894s0011
Araha.18907s0001 Araha.18937s0002 Araha.18939s0002 Araha.18939s0003 Araha.18939s0005 Araha.1893s0001 Araha.1895s0001 Araha.19012s0001 Araha.19066s0001 Araha.19067s0001 Araha.19067s0004 Araha.1906s0019 Araha.1906s0020 Araha.19103s0001 Araha.19103s0002 Araha.19152s0002 Araha.19157s0008 Araha.19157s0011 Araha.19157s0013 Araha.19157s0014 Araha.19188s0001 Araha.1918s0003 Araha.1918s0013 Araha.19195s0002 Araha.19199s0001
Araha.1920s0001 Araha.19218s0003 Araha.19277s0004 Araha.19285s0002 Araha.19321s0005 Araha.19321s0007 Araha.19346s0001 Araha.19349s0001 Araha.19350s0003 Araha.19350s0011 Araha.19354s0001 Araha.19415s0003 Araha.19466s0009 Araha.1946s0002 Araha.1947s0003 Araha.1947s0004 Araha.1947s0008 Araha.1947s0009 Araha.1949s0001 Araha.1949s0007 Araha.19505s0002 Araha.19506s0002 Araha.19508s0002 Araha.19538s0001 Araha.19538s0005
Araha.19559s0002 Araha.1956s0002 Araha.1956s0003 Araha.19583s0002 Araha.1964s0004 Araha.1964s0010 Araha.1971s0002 Araha.1971s0006 Araha.1975s0002 Araha.19790s0004 Araha.19845s0011 Araha.19845s0015 Araha.1984s0001 Araha.1985s0001 Araha.1985s0002 Araha.19868s0003 Araha.19888s0002 Araha.19890s0001 Araha.19926s0003 Araha.19926s0007 Araha.19926s0008 Araha.19953s0002 Araha.19953s0005 Araha.19953s0007 Araha.19964s0002
Araha.19984s0006 Araha.20140s0001 Araha.2017s0004 Araha.20296s0001 Araha.2031s0003 Araha.2031s0007 Araha.20322s0001 Araha.20324s0001 Araha.20329s0002 Araha.20436s0003 Araha.20436s0004 Araha.20442s0001 Araha.2044s0003 Araha.20468s0009 Araha.2048s0002 Araha.2048s0003 Araha.20492s0002 Araha.2050s0001 Araha.2050s0011 Araha.20560s0005 Araha.20560s0011 Araha.20565s0006 Araha.2056s0009 Araha.20597s0003 Araha.20633s0001
Araha.20637s0001 Araha.20697s0002 Araha.20697s0004 Araha.20713s0005 Araha.20765s0001 Araha.20765s0006 Araha.2076s0001 Araha.20800s0004 Araha.20819s0001 Araha.20846s0009 Araha.20856s0001 Araha.20861s0001 Araha.20861s0002 Araha.20882s0002 Araha.20895s0001 Araha.20895s0002 Araha.20986s0004 Araha.2099s0005 Araha.21009s0001 Araha.21010s0010 Araha.21010s0011 Araha.21010s0013 Araha.21010s0015 Araha.21010s0016 Araha.21054s0001
Araha.21083s0001 Araha.21110s0002 Araha.2114s0003 Araha.2114s0004 Araha.2114s0005 Araha.21176s0008 Araha.2117s0001 Araha.2117s0005 Araha.21185s0005 Araha.21185s0006 Araha.21191s0003 Araha.2119s0007 Araha.2119s0008 Araha.2124s0003 Araha.2124s0004 Araha.2124s0005 Araha.2125s0004 Araha.21275s0003 Araha.21283s0004 Araha.21283s0006 Araha.21295s0002 Araha.21305s0002 Araha.2130s0003 Araha.2130s0005 Araha.2133s0005
Araha.2133s0009 Araha.21351s0001 Araha.21360s0003 Araha.21372s0008 Araha.21372s0010 Araha.2138s0002 Araha.2138s0004 Araha.21478s0003 Araha.21478s0010 Araha.21506s0001 Araha.21506s0005 Araha.21523s0001 Araha.2152s0014 Araha.2152s0020 Araha.2152s0024 Araha.2152s0032 Araha.2152s0035 Araha.21552s0002 Araha.21552s0003 Araha.21581s0002 Araha.21593s0001 Araha.21615s0001 Araha.21615s0004 Araha.2161s0003 Araha.2163s0005
Araha.21679s0008 Araha.21708s0001 Araha.21708s0003 Araha.2177s0013 Araha.2177s0015 Araha.21824s0002 Araha.21828s0003 Araha.21887s0002 Araha.21908s0003 Araha.2190s0003 Araha.2190s0004 Araha.2190s0006 Araha.2192s0002 Araha.21964s0001 Araha.21986s0001 Araha.21995s0003 Araha.22000s0004 Araha.2206s0001 Araha.22087s0001 Araha.22087s0002 Araha.2210s0006 Araha.2210s0015 Araha.2211s0002 Araha.2214s0011 Araha.2214s0015
Araha.2214s0023 Araha.22206s0002 Araha.22206s0004 Araha.22227s0001 Araha.22229s0005 Araha.22234s0001 Araha.2224s0003 Araha.22283s0001 Araha.22283s0002 Araha.22284s0001 Araha.22287s0002 Araha.22287s0003 Araha.22287s0004 Araha.22304s0002 Araha.22315s0004 Araha.2232s0007 Araha.22347s0002 Araha.2234s0001 Araha.2234s0004 Araha.2234s0006 Araha.22383s0001 Araha.22416s0001 Araha.22466s0002 Araha.22514s0001 Araha.22577s0002
Araha.22585s0002 Araha.2258s0001 Araha.2258s0014 Araha.2258s0015 Araha.2258s0022 Araha.22592s0003 Araha.2263s0002 Araha.22650s0004 Araha.22650s0005 Araha.22650s0006 Araha.22650s0011 Araha.22650s0013 Araha.2271s0002 Araha.22749s0003 Araha.22758s0003 Araha.22779s0003 Araha.22789s0001 Araha.2280s0005 Araha.2280s0006 Araha.2280s0009 Araha.2292s0002 Araha.2292s0005 Araha.22931s0004 Araha.2296s0001 Araha.2296s0011
Araha.2296s0012 Araha.22999s0007 Araha.2301s0007 Araha.23046s0001 Araha.2310s0002 Araha.2310s0003 Araha.2310s0004 Araha.2310s0008 Araha.2310s0009 Araha.2310s0012 Araha.2310s0013 Araha.23250s0002 Araha.23330s0009 Araha.23334s0003 Araha.23334s0006 Araha.23363s0008 Araha.23368s0008 Araha.23368s0014 Araha.23368s0018 Araha.23368s0021 Araha.23390s0001 Araha.23423s0003 Araha.23435s0001 Araha.23435s0004 Araha.23435s0008
Araha.23444s0001 Araha.23444s0005 Araha.23444s0006 Araha.23444s0007 Araha.23444s0008 Araha.23444s0011 Araha.23533s0001 Araha.23567s0007 Araha.23593s0002 Araha.23599s0004 Araha.23599s0008 Araha.2360s0001 Araha.2360s0002 Araha.2360s0003 Araha.2361s0010 Araha.2363s0009 Araha.23701s0007 Araha.2370s0002 Araha.23747s0002 Araha.23752s0005 Araha.23762s0001 Araha.23785s0001 Araha.23785s0002 Araha.23798s0001 Araha.23803s0003
Araha.23810s0007 Araha.2389s0018 Araha.2389s0019 Araha.2389s0023 Araha.2389s0024 Araha.23900s0002 Araha.23957s0001 Araha.23974s0001 Araha.23987s0001 Araha.24002s0001 Araha.24034s0001 Araha.24043s0001 Araha.24071s0004 Araha.24095s0002 Araha.24127s0009 Araha.24127s0018 Araha.2412s0003 Araha.24158s0005 Araha.24158s0010 Araha.24158s0011 Araha.2415s0008 Araha.24172s0002 Araha.24212s0001 Araha.24212s0002 Araha.24237s0005
Araha.24237s0006 Araha.24257s0007 Araha.2426s0002 Araha.24307s0002 Araha.2431s0001 Araha.24337s0001 Araha.24337s0009 Araha.24369s0003 Araha.24378s0004 Araha.24414s0002 Araha.24446s0001 Araha.24483s0002 Araha.2449s0001 Araha.2449s0004 Araha.2449s0009 Araha.2449s0010 Araha.2449s0013 Araha.2449s0014 Araha.2449s0017 Araha.24506s0003 Araha.24506s0004 Araha.2452s0004 Araha.2452s0006 Araha.24544s0001 Araha.24635s0002
Araha.24650s0007 Araha.2466s0001 Araha.24677s0004 Araha.24677s0006 Araha.24682s0003 Araha.24710s0005 Araha.24719s0002 Araha.2471s0007 Araha.2474s0002 Araha.2474s0015 Araha.2474s0016 Araha.24789s0002 Araha.24789s0003 Araha.24789s0004 Araha.24789s0008 Araha.2479s0003 Araha.24814s0002 Araha.24841s0002 Araha.24841s0004 Araha.24857s0004 Araha.24867s0003 Araha.24867s0017 Araha.24867s0018 Araha.24867s0019 Araha.2490s0007
Araha.2490s0024 Araha.2490s0025 Araha.2490s0028 Araha.24910s0001 Araha.24948s0001 Araha.24955s0002 Araha.2497s0001 Araha.2499s0001 Araha.2499s0006 Araha.25013s0002 Araha.2504s0011 Araha.2504s0012 Araha.2504s0015 Araha.2504s0016 Araha.25051s0002 Araha.2505s0002 Araha.2506s0007 Araha.2506s0010 Araha.2506s0014 Araha.25074s0001 Araha.25074s0002 Araha.25081s0003 Araha.25089s0004 Araha.25099s0004 Araha.25099s0005
Araha.25099s0007 Araha.25099s0008 Araha.25117s0001 Araha.2511s0001 Araha.25137s0002 Araha.25145s0004 Araha.2516s0004 Araha.25182s0008 Araha.25197s0003 Araha.25214s0001 Araha.25219s0004 Araha.25219s0007 Araha.25244s0001 Araha.2525s0003 Araha.25299s0001 Araha.25299s0002 Araha.25299s0005 Araha.25370s0001 Araha.2541s0007 Araha.2541s0010 Araha.25436s0003 Araha.2546s0001 Araha.25491s0001 Araha.25491s0004 Araha.25491s0007
Araha.2549s0001 Araha.2549s0002 Araha.2549s0005 Araha.2549s0008 Araha.2549s0009 Araha.2549s0014 Araha.25537s0001 Araha.2553s0003 Araha.2556s0001 Araha.2561s0012 Araha.2561s0015 Araha.2561s0016 Araha.2561s0017 Araha.25692s0002 Araha.25729s0002 Araha.2578s0001 Araha.2583s0001 Araha.2584s0008 Araha.2584s0013 Araha.25874s0001 Araha.25874s0005 Araha.25874s0006 Araha.2588s0001 Araha.25896s0001 Araha.2597s0002
Araha.2597s0005 Araha.2597s0016 Araha.26152s0003 Araha.2616s0002 Araha.26185s0002 Araha.26185s0003 Araha.26186s0004 Araha.26207s0003 Araha.26208s0001 Araha.26225s0001 Araha.26226s0001 Araha.26259s0005 Araha.26329s0002 Araha.2633s0002 Araha.26347s0001 Araha.26360s0001 Araha.26365s0007 Araha.2637s0002 Araha.2637s0004 Araha.2653s0001 Araha.2653s0004 Araha.2653s0005 Araha.26563s0005 Araha.26563s0006 Araha.26578s0004
